Pentose and glucuronate interconversions - Muribaculum gordoncarteri
KEGG pathway mgod00040
Organism: Muribaculum gordoncarteri (Prokaryotes > Bacteria > Bacteroidota > Muribaculum)
The steps and any description are KEGG's general ones. This genome's genes are matched to them by orthology.
Class: Metabolism > Carbohydrate metabolism

Galacturonate degradation, bacteria, galacturonate => pyruvate + glyceraldehyde-3P (module M00631, complete in this genome)
1) D-Galacturonate <=> D-Tagaturonate (R01983, EC 5.3.1.12). Catalysed by glucuronate isomerase: uxaC (E7746_01565).
2) D-Tagaturonate => D-Altronate. D-Altronate + NAD+ <=> D-Tagaturonate + NADH + H+ (R02555, EC 1.1.1.58). Catalysed by tagaturonate reductase: E7746_04885.
3) D-Altronate => 2-Dehydro-3-deoxy-D-gluconate. D-Altronate <=> 2-Dehydro-3-deoxy-D-gluconate + H2O (R01540, EC 4.2.1.7). Catalysed by altronate hydrolase: E7746_04880.
4) 2-Dehydro-3-deoxy-D-gluconate <=> 2-Dehydro-3-deoxy-6-phospho-D-gluconate. ATP + 2-Dehydro-3-deoxy-D-gluconate <=> ADP + 2-Dehydro-3-deoxy-6-phospho-D-gluconate (R01541, EC 2.7.1.45). Catalysed by 2-dehydro-3-deoxygluconokinase: E7746_09475.
5) 2-Dehydro-3-deoxy-6-phospho-D-gluconate <=> Pyruvate + D-Glyceraldehyde 3-phosphate. 2-Dehydro-3-deoxy-6-phospho-D-gluconate <=> D-Glyceraldehyde 3-phosphate + Pyruvate (R05605, EC 4.1.2.14). Catalysed by 2-dehydro-3-deoxyphosphogluconate aldolase / (4S)-4-hydroxy-2-oxoglutarate aldolase: E7746_09480.

Further reactions
  UDP-glucose <=> UDP-glucuronate. UDP-glucose + H2O + 2 NAD+ <=> UDP-glucuronate + 2 NADH + 2 H+ (R00286, EC 1.1.1.22). Catalysed by UDPglucose 6-dehydrogenase: E7746_07490.
  D-Xylulose <=> D-Xylulose 5-phosphate. ATP + D-Xylulose <=> ADP + D-Xylulose 5-phosphate (R01639, EC 2.7.1.17). Catalysed by xylulokinase: E7746_11330.
  D-Glucuronate <=> D-Fructuronate (R01482, EC 5.3.1.12). Catalysed by glucuronate isomerase: uxaC.
  D-Mannonate <=> 2-Dehydro-3-deoxy-D-gluconate. D-Mannonate <=> 2-Dehydro-3-deoxy-D-gluconate + H2O (R05606, EC 4.2.1.8). Catalysed by mannonate dehydratase: uxuA (E7746_01570).
  D-Xylose <=> D-Xylulose (R01432, EC 5.3.1.5). Catalysed by xylose isomerase: xylA (E7746_11325).
  5-Dehydro-4-deoxy-D-glucuronate <=> (4S)-4,6-Dihydroxy-2,5-dioxohexanoate (R04383, EC 5.3.1.17). Catalysed by 4-deoxy-L-threo-5-hexosulose-uronate ketol-isomerase: kduI (E7746_09485).
  D-Ribulose 5-phosphate <=> D-Xylulose 5-phosphate (R01529, EC 5.1.3.1). Catalysed by ribulose-phosphate 3-epimerase: E7746_07125.
  L-Arabinose <=> L-Ribulose (R01761, EC 5.3.1.4). Catalysed by L-arabinose isomerase: araA (E7746_11665).
  L-Ribulose 5-phosphate <=> D-Xylulose 5-phosphate (R05850, EC 5.1.3.4). Catalysed by L-ribulose-5-phosphate 4-epimerase: E7746_11670.

Modules complete in this genome
  Galacturonate degradation, bacteria, galacturonate => pyruvate + glyceraldehyde-3P (M00631)
